DTDP-L-rhamnose biosynthesis in Massilia atriviolacea

Class: Carbohydrate biosynthesis. Proteins placed by automatic annotation (unreviewed entries).

Member: dTDP-4-dehydrorhamnose 3,5-epimerase (EC 5.1.3.13). Genes: rfbC (EJB06_24365, A0A430HFZ5), rfbC (EJB06_17595, A0A430HJ05)
  dTDP-4-dehydro-6-deoxy-alpha-D-glucose = dTDP-4-dehydro-beta-L-rhamnose [RHEA:16969]
Member: dTDP-4-dehydrorhamnose reductase (EC 1.1.1.133). Genes: EJB06_25840 (A0A430HEX2), rfbD (EJB06_24360, A0A430HG46)
  dTDP-beta-L-rhamnose + NADP(+) = dTDP-4-dehydro-beta-L-rhamnose + NADPH + H(+) [RHEA:21796]
